Organism: Croceibacterium mercuriale. Proteins placed by automatic annotation (unreviewed entries).

Sub-pathway: GDP-L-fucose from GDP-alpha-D-mannose
Step 2 of 2: GDP-L-fucose synthase (EC 1.1.1.271). Genes: fcl (PK98_00760, A0A0B2C027)
  GDP-beta-L-fucose + NADP(+) = GDP-4-dehydro-alpha-D-rhamnose + NADPH + H(+) [RHEA:18885]

Pathway: GDP-L-fucose biosynthesis via de novo pathway (nucleotide-sugar biosynthesis) in Croceibacterium mercuriale.
